Organism: Mus musculus (translated from human by orthology)
Modification: phosphorylation
Evidence: text mining, prediction, high-throughput screens or automatic expansion of pathway diagrams; not curated as such by hand; the effect may be indirect

Proteins and sites reported downstream:
- Smad1: Ser463 [NCI-PID; PMID 17085434]; Ser465 [NCI-PID; PMID 17085434]
- Smad2: Thr8 [NCI-PID; PMID 17035229]
- Smad3: Thr179 [NCI-PID; PMID 17035229]

Upstream protein: Ctdsp1
Protein name: Carboxy-terminal domain RNA polymerase II polypeptide A small phosphatase 1